CMP-3-deoxy-D-manno-octulosonate biosynthesis in Vibrio galatheae

Class: Nucleotide-sugar biosynthesis. Proteins placed by automatic annotation (unreviewed entries).

Sub-pathway: CMP-3-deoxy-D-manno-octulosonate from 3-deoxy-D-manno-octulosonate and CTP
Step 1 of 1: 3-deoxy-manno-octulosonate cytidylyltransferase (EC 2.7.7.38). Genes: kdsB (TW81_10675, A0A0F4NJK5)
  3-deoxy-alpha-D-manno-oct-2-ulosonate + CTP = CMP-3-deoxy-beta-D-manno-octulosonate + diphosphate [RHEA:23448]
